Menaquinone biosynthesis in Psychrobacter urativorans

Class: Quinol/quinone metabolism. Proteins placed by automatic annotation (unreviewed entries).

Sub-pathway: menaquinol from 1,4-dihydroxy-2-naphthoate
Step 2 of 2: demethylmenaquinone methyltransferase (EC 2.1.1.163); 2-methoxy-6-polyprenyl-1,4-benzoquinol methylase (EC 2.1.1.201). Genes: ubiE (AOC03_02820, A0A0M4SWE8)
  a 2-demethylmenaquinol + S-adenosyl-L-methionine = a menaquinol + S-adenosyl-L-homocysteine + H(+) [RHEA:42640]
  a 2-methoxy-6-(all-trans-polyprenyl)benzene-1,4-diol + S-adenosyl-L-methionine = a 5-methoxy-2-methyl-3-(all-trans-polyprenyl)benzene-1,4-diol + S-adenosyl-L-homocysteine + H(+) [RHEA:28286]
